Pyridoxal 5'-phosphate salvage in Raphidocelis subcapitata

Class: Cofactor metabolism. Proteins placed by automatic annotation (unreviewed entries).

Sub-pathway: pyridoxal 5'-phosphate from pyridoxine 5'-phosphate
Step 1 of 1: pyridoxal 5'-phosphate synthase (EC 1.4.3.5); NAD(P)H-hydrate epimerase (EC 5.1.99.6). Genes: Rsub_03057 (A0A2V0NT02)
  pyridoxine 5'-phosphate + O2 = pyridoxal 5'-phosphate + H2O2 [RHEA:15149]
  pyridoxamine 5'-phosphate + O2 + H2O = pyridoxal 5'-phosphate + H2O2 + NH4(+) [RHEA:15817]
  (6R)-NADPHX = (6S)-NADPHX [RHEA:32227]
  (6R)-NADHX = (6S)-NADHX [RHEA:32215]

Not placed at a step:
Other members. Genes: Rsub_12692 (A0A2V0PJK0)
